EMBL GEMs Zobellia galactanivorans DsiJT: Glycolysis / Gluconeogenesis
Organism: Zobellia galactanivorans DsiJT
23 reactions and 28 genes.
The model file names no subsystems; reactions are grouped by the subsystem or pathway that their identifiers have in BiGG, VMH, KEGG or MetaCyc, so a group may be only a fragment of its pathway.

1. Alcohol dehydrogenase (ethanol, NADP), EC 1.1.1.1, 1.1.1.184, 1.1.1.2
   Ethanol + NADP+ <-> Acetaldehyde + H+ + NADPH  (cytosol)
   Genes: WP_013995765.1

2. Enolase, EC 4.2.1.11
   D-Glycerate 2-phosphate <-> H2O + Phosphoenolpyruvate  (cytosol)
   Genes: WP_013993884.1

3. Pyruvate kinase, EC 2.7.1.40
   ADP + H+ + Phosphoenolpyruvate -> ATP + Pyruvate  (cytosol)
   Genes: WP_013992954.1 or WP_013992957.1

4. Phosphoenolpyruvate synthase, EC 2.7.9.2
   ATP + H2O + Pyruvate -> AMP + 2 H+ + Phosphoenolpyruvate + Phosphate  (cytosol)
   Genes: WP_013995197.1

5. Glycine-cleavage complex, EC 1.8.1.4
   NAD+ + Dihydrolipolprotein -> H+ + NADH + Lipoylprotein  (cytosol)
   Genes: WP_013995929.1

6. PEPCK re, EC 4.1.1.32
   GTP + Oxaloacetate -> CO2 + GDP + Phosphoenolpyruvate  (cytosol)
   Genes: WP_013992676.1

7. Phosphoglycerate mutase, EC 5.4.2.12
   D-Glycerate 2-phosphate <-> 3-Phospho-D-glycerate  (cytosol)
   Genes: WP_013991517.1 or WP_013992116.1 or WP_013995195.1

8. Phosphoglycerate kinase, EC 2.7.2.3
   3-Phospho-D-glycerate + ATP <-> 3-Phospho-D-glyceroyl phosphate + ADP  (cytosol)
   Genes: WP_013993085.1

9. Glyceraldehyde-3-phosphate dehydrogenase, EC 1.2.1.59
   Glyceraldehyde 3-phosphate + NAD+ + Phosphate <-> 3-Phospho-D-glyceroyl phosphate + H+ + NADH  (cytosol)
   Genes: WP_013991395.1 or WP_013992090.1 or WP_013995064.1

10. Glyceraldehyde-3-phosphate dehydrogenase (NAD(P)+) (phosphorylating), EC 1.2.1.59
   3-Phospho-D-glyceroyl phosphate + H+ + NADPH -> Glyceraldehyde 3-phosphate + NADP+ + Phosphate  (cytosol)
   Genes: WP_013992090.1

11. Fructose-bisphosphate aldolase, EC 4.1.2.13
   D-Fructose 1,6-bisphosphate <-> Dihydroxyacetone phosphate + Glyceraldehyde 3-phosphate  (cytosol)
   Genes: WP_013992142.1 or WP_013995193.1

12. Triose-phosphate isomerase, EC 5.3.1.1
   Dihydroxyacetone phosphate <-> Glyceraldehyde 3-phosphate  (cytosol)
   Genes: WP_013993085.1 or WP_013994124.1

13. Fructose-bisphosphatase, EC 3.1.3.11
   D-Fructose 1,6-bisphosphate + H2O -> D-Fructose 6-phosphate + Phosphate  (cytosol)
   Genes: WP_013993474.1

14. Phosphofructokinase, EC 2.7.1.11
   ATP + D-Fructose 6-phosphate -> ADP + D-Fructose 1,6-bisphosphate + H+  (cytosol)
   Genes: WP_013995063.1 or WP_013995194.1

15. Phosphofructokinase (ppi-dependent, EC 2.7.1.90
   D-Fructose 6-phosphate + Diphosphate -> D-Fructose 1,6-bisphosphate + H+ + Phosphate  (cytosol)
   Genes: WP_013993959.1

16. Glucose-6-phosphate isomerase, EC 5.3.1.9
   D-Glucose 6-phosphate <-> D-Fructose 6-phosphate  (cytosol)
   Genes: WP_013992803.1

17. Glucose-6-phosphate phosphatase, EC 3.1.3.9
   D-Glucose 6-phosphate + H2O -> D-Glucose + Phosphate  (cytosol)
   Genes: WP_046287507.1

18. Hexokinase (D-glucose:ATP), EC 2.7.1.2
   ATP + D-Glucose -> ADP + D-Glucose 6-phosphate + H+  (cytosol)
   Genes: WP_013994829.1 or WP_046288067.1

19. 1,4-alpha-glucan branching enzyme (glycogen -> bglycogen), EC 2.4.1.18
   Glycogen -> Branching glycogen  (cytosol)
   Genes: WP_013991901.1

20. Glycogen debranching enzyme (bglycogen -> glycogen), EC 2.4.1.18
   Branching glycogen -> Glycogen  (cytosol)

21. Glycogen phosphorylase
   Glycogen + Phosphate -> D-Glucose 1-phosphate  (cytosol)
   Genes: WP_013991901.1

22. Glucose-1-phosphate adenylyltransferase, EC 2.7.7.27
   ATP + D-Glucose 1-phosphate + H+ -> ADPglucose + Diphosphate  (cytosol)

23. Glycogen synthase (ADPGlc), EC 2.4.1.21
   ADPglucose -> ADP + Glycogen + H+  (cytosol)
   Genes: WP_013993885.1 or WP_013995074.1